Organism: Zostera marina
Source: MapMan bin assignment (PLAZA 5.0)

Subgroup 1 (10):
Zosma01g06020, Zosma02g01910, Zosma02g19220, Zosma03g00100, Zosma03g14280, Zosma03g24450, Zosma05g07390, Zosma05g22140, Zosma06g27440, Zosma06g27460

Decapping complex (5):
Zosma01g15580, Zosma01g33710, Zosma01g15590, Zosma01g39580, Zosma01g35780

Exoribonuclease (1):
Zosma06g30100

XRN4-exoribonuclease cofactor (1):
Zosma01g39390

Factor (2):
Zosma03g24010, Zosma04g06490

Helicase (2):
Zosma05g26690 Zosma01g35330

Exoribonuclease (1):
Zosma01g29590

MapMan bin: RNA processing > RNA surveillance > mRNA deadenylation-dependent decay
Identifier: 16.4.2
Parent bin: RNA processing > RNA surveillance
Child terms with annotated genes: RNA processing > RNA surveillance > mRNA deadenylation-dependent decay > mRNA deadenylation (10); RNA processing > RNA surveillance > mRNA deadenylation-dependent decay > mRNA decapping complex (5); RNA processing > RNA surveillance > mRNA deadenylation-dependent decay > exoribonuclease (XRN4) (1); RNA processing > RNA surveillance > mRNA deadenylation-dependent decay > XRN4-exoribonuclease cofactor (LARP1) (1); RNA processing > RNA surveillance > mRNA deadenylation-dependent decay > mRNA decay factor (PAT1) (2); RNA processing > RNA surveillance > mRNA deadenylation-dependent decay > mRNA helicase (DHH1/DDX6) (2); RNA processing > RNA surveillance > mRNA deadenylation-dependent decay > exoribonuclease (SOV) (1)
